Clusters of the STRING functional association network
Organism: Arachis hypogaea

POLB-Dependent Long Patch Base Excision Repair, and DNA polymerase A domain: Ahy_B07g086693, Ahy_B07g087284, Ahy_B07g088627, Ahy_B06g079884, Ahy_B06g085400, Ahy_B04g072855, Ahy_B03g068650, Ahy_A07g032705, Ahy_A07g033067, Ahy_A07g033581, Ahy_A06g026358, Ahy_A06g030273, Ahy_A03g017030, Ahy_A02g005012, Ahy_A02g005892, Ahy_A01g004100
Poly(ADP-ribose) polymerase catalytic domain, and Poly(ADP-ribose) glycohydrolase: Ahy_B07g087284, Ahy_B06g079884, Ahy_B03g068650, Ahy_A07g032705, Ahy_A06g026358, Ahy_A03g017030, Ahy_A02g005012, Ahy_A02g005892
DNA-(apurinic or apyrimidinic site) endonuclease activity, and Uracil-DNA glycosylase family 1: A0A444WRX8, Ahy_B08g091047, NTH1, Ahy_B06g083053, Ahy_B04g069735, Ahy_B04g072530, Ahy_B03g066092, Ahy_B03g067856, NTH1-2, Ahy_B03g068680, Ahy_B02g057449, Ahy_B02g060117, Ahy_B01g051420, Ahy_A08g037524, NTH1-3, Ahy_A07g032085, Ahy_A07g034492, Ahy_A07g036099, Ahy_A06g026548, Ahy_A06g026618, Ahy_A05g022151, Ahy_A04g019680, Ahy_A03g014006, Ahy_A03g015519, Ahy_A03g015421, Ahy_A03g016482, Ahy_A02g009799, Ahy_A01g004002
DNA-(apurinic or apyrimidinic site) endonuclease activity, and Uracil-DNA glycosylase family 1: Ahy_B08g091047, NTH1, Ahy_B06g083053, Ahy_B04g072530, Ahy_B03g066092, Ahy_B03g067856, NTH1-2, Ahy_B03g068680, Ahy_B02g057449, Ahy_B02g060117, Ahy_B01g051420, NTH1-3, Ahy_A07g032085, Ahy_A07g036099, Ahy_A06g026548, Ahy_A06g026618, Ahy_A04g019680, Ahy_A03g014006, Ahy_A03g015519, Ahy_A03g015421, Ahy_A03g016482, Ahy_A02g009799, Ahy_A01g004002
DNA-(apurinic or apyrimidinic site) endonuclease activity, and Oxidized DNA binding: Ahy_B08g091047, NTH1, Ahy_B03g066092, Ahy_B03g067856, NTH1-2, Ahy_B03g068680, Ahy_B02g057449, Ahy_B02g060117, Ahy_B01g051420, NTH1-3, Ahy_A07g032085, Ahy_A06g026618, Ahy_A04g019680, Ahy_A03g014006, Ahy_A03g015519, Ahy_A03g016482, Ahy_A02g009799, Ahy_A01g004002
DNA-(apurinic or apyrimidinic site) endonuclease activity, and Oxidized DNA binding: Ahy_B08g091047, NTH1, Ahy_B03g066092, Ahy_B03g067856, Ahy_B03g068680, Ahy_B02g057449, Ahy_B02g060117, NTH1-3, Ahy_A03g014006, Ahy_A02g009799, Ahy_A01g004002
AP endonuclease 1, and Endonuclease III-like, conserved site-2: Ahy_B08g091047, NTH1, Ahy_B02g057449, Ahy_B02g060117, Ahy_A03g014006, Ahy_A01g004002
Mixed, incl. Syntaxin, and Leucine Rich Repeat: Ahy_B10g106033, Ahy_A09g041615, Ahy_A09g045555, Ahy_A07g031960, Ahy_A04g018469
Helix-hairpin-helix motif, and Uracil-DNA glycosylase-like: Ahy_B03g066092, Ahy_B03g067856, Ahy_B03g068680, NTH1-3, Ahy_A02g009799
Mixed, incl. Glyoxal oxidase N-terminus, and CENP-S/Mhf1: A0A444WV14, Ahy_B10g101081, Ahy_B10g102892, Ahy_B10g103508, Ahy_B10g105805, Ahy_B09g097982, Ahy_B09g098119, Ahy_B09g098408, Ahy_B08g089059, Ahy_B08g089055, Ahy_B08g089505, Ahy_B08g093192, Ahy_B07g086166, Ahy_B07g086312, Ahy_B07g087834, Ahy_B07g088318, Ahy_B07g088397, Ahy_B06g079852, Ahy_B06g080620, Ahy_B06g082961, Ahy_B06g083654, Ahy_B06g084257, Ahy_B06g084909, Ahy_B05g074783, Ahy_B05g077539, Ahy_B05g077645, Ahy_B04g069128, Ahy_B03g066059, Ahy_B02g057235, Ahy_B02g058826, Ahy_B02g059129, Ahy_B02g060847, Ahy_B01g052605, Ahy_B01g052904, Ahy_B01g056820, Ahy_A10g050671, Ahy_A09g041727, Ahy_A09g042977, Ahy_A09g043185, Ahy_A09g043419, Ahy_A09g044195, Ahy_A08g039235, Ahy_A08g041166, Ahy_A08g041169, Ahy_A07g034766, Ahy_A07g035980, Ahy_A06g027082, Ahy_A05g022777, Ahy_A05g023216, Ahy_A05g024336, Ahy_A05g025724, Ahy_A04g018329, Ahy_A03g011020, Ahy_A03g011761
Mixed, incl. Glyoxal oxidase N-terminus, and CENP-S/Mhf1: A0A444WV14, Ahy_B10g101081, Ahy_B10g102892, Ahy_B10g105805, Ahy_B09g097982, Ahy_B09g098119, Ahy_B09g098408, Ahy_B08g089059, Ahy_B08g089055, Ahy_B08g089505, Ahy_B08g093192, Ahy_B07g086166, Ahy_B07g086312, Ahy_B07g087834, Ahy_B07g088318, Ahy_B07g088397, Ahy_B06g079852, Ahy_B06g080620, Ahy_B06g082961, Ahy_B06g083654, Ahy_B06g084257, Ahy_B06g084909, Ahy_B05g074783, Ahy_B04g069128, Ahy_B03g066059, Ahy_B02g057235, Ahy_B02g058826, Ahy_B02g059129, Ahy_B02g060847, Ahy_B01g052605, Ahy_B01g052904, Ahy_B01g056820, Ahy_A10g050671, Ahy_A09g041727, Ahy_A09g042977, Ahy_A09g044195, Ahy_A08g039235, Ahy_A08g041166, Ahy_A08g041169, Ahy_A07g034766, Ahy_A07g035980, Ahy_A06g027082, Ahy_A05g023216, Ahy_A05g024336, Ahy_A05g025724, Ahy_A04g018329, Ahy_A03g011020, Ahy_A03g011761
Mixed, incl. Glyoxal oxidase N-terminus, and CENP-S/Mhf1: A0A444WV14, Ahy_B10g101081, Ahy_B10g102892, Ahy_B10g105805, Ahy_B09g097982, Ahy_B09g098119, Ahy_B09g098408, Ahy_B08g089059, Ahy_B08g089055, Ahy_B08g089505, Ahy_B08g093192, Ahy_B07g086166, Ahy_B07g087834, Ahy_B07g088318, Ahy_B06g079852, Ahy_B06g080620, Ahy_B06g083654, Ahy_B06g084257, Ahy_B06g084909, Ahy_B05g074783, Ahy_B03g066059, Ahy_B02g057235, Ahy_B02g058826, Ahy_B02g060847, Ahy_B01g052605, Ahy_B01g052904, Ahy_B01g056820, Ahy_A10g050671, Ahy_A09g041727, Ahy_A09g042977, Ahy_A08g039235, Ahy_A08g041166, Ahy_A08g041169, Ahy_A07g034766, Ahy_A07g035980, Ahy_A06g027082, Ahy_A05g023216, Ahy_A05g024336, Ahy_A05g025724, Ahy_A04g018329, Ahy_A03g011020, Ahy_A03g011761
Mixed, incl. Glyoxal oxidase N-terminus, and CENP-S/Mhf1: Ahy_B10g101081, Ahy_B10g102892, Ahy_B09g097982, Ahy_B09g098408, Ahy_B08g089059, Ahy_B08g089055, Ahy_B08g089505, Ahy_B08g093192, Ahy_B07g086166, Ahy_B07g087834, Ahy_B07g088318, Ahy_B06g079852, Ahy_B06g080620, Ahy_B06g084257, Ahy_B06g084909, Ahy_B05g074783, Ahy_B03g066059, Ahy_B02g057235, Ahy_B02g058826, Ahy_B02g060847, Ahy_B01g052605, Ahy_B01g052904, Ahy_B01g056820, Ahy_A10g050671, Ahy_A09g041727, Ahy_A09g042977, Ahy_A08g039235, Ahy_A08g041166, Ahy_A08g041169, Ahy_A07g034766, Ahy_A06g027082, Ahy_A05g023216, Ahy_A05g024336, Ahy_A05g025724, Ahy_A04g018329, Ahy_A03g011761
Mixed, incl. Glyoxal oxidase N-terminus, and CENP-S/Mhf1: Ahy_B10g101081, Ahy_B10g102892, Ahy_B09g097982, Ahy_B09g098408, Ahy_B08g089059, Ahy_B08g089055, Ahy_B08g089505, Ahy_B08g093192, Ahy_B07g086166, Ahy_B06g079852, Ahy_B06g080620, Ahy_B06g084909, Ahy_B05g074783, Ahy_B03g066059, Ahy_B02g057235, Ahy_B02g058826, Ahy_B02g060847, Ahy_B01g052605, Ahy_B01g052904, Ahy_A10g050671, Ahy_A09g041727, Ahy_A09g042977, Ahy_A08g041166, Ahy_A08g041169, Ahy_A07g034766, Ahy_A06g027082, Ahy_A05g023216, Ahy_A05g024336, Ahy_A05g025724, Ahy_A04g018329, Ahy_A03g011761
Mixed, incl. Glyoxal oxidase N-terminus, and CENP-S/Mhf1: Ahy_B09g098408, Ahy_B08g089059, Ahy_B08g089055, Ahy_B08g089505, Ahy_B08g093192, Ahy_B07g086166, Ahy_B06g079852, Ahy_B06g080620, Ahy_B05g074783, Ahy_B03g066059, Ahy_B02g057235, Ahy_B02g060847, Ahy_B01g052605, Ahy_B01g052904, Ahy_A10g050671, Ahy_A09g041727, Ahy_A09g042977, Ahy_A08g041166, Ahy_A08g041169, Ahy_A07g034766, Ahy_A06g027082, Ahy_A05g023216, Ahy_A05g024336, Ahy_A05g025724, Ahy_A04g018329, Ahy_A03g011761
Mixed, incl. Glyoxal oxidase N-terminus, and CENP-S/Mhf1: Ahy_B08g089059, Ahy_B08g089055, Ahy_B08g093192, Ahy_B07g086166, Ahy_B06g079852, Ahy_B06g080620, Ahy_B05g074783, Ahy_B03g066059, Ahy_B02g060847, Ahy_B01g052605, Ahy_A10g050671, Ahy_A09g041727, Ahy_A09g042977, Ahy_A08g041166, Ahy_A08g041169, Ahy_A06g027082, Ahy_A05g023216, Ahy_A05g024336, Ahy_A05g025724, Ahy_A04g018329
CENP-S/Mhf1, and Glyoxal oxidase N-terminus: Ahy_B08g089059, Ahy_B08g089055, Ahy_B06g079852, Ahy_B06g080620, Ahy_B03g066059, Ahy_B01g052605, Ahy_A10g050671, Ahy_A09g042977, Ahy_A08g041166, Ahy_A08g041169, Ahy_A06g027082, Ahy_A05g023216, Ahy_A05g024336, Ahy_A05g025724, Ahy_A04g018329
CENP-S/Mhf1: Ahy_B08g089059, Ahy_B08g089055, Ahy_B06g080620, Ahy_A08g041166, Ahy_A08g041169
Mixed, incl. Disease resistance protein, RPW8-like, and Leucine-rich repeats, typical (most populated) subfamily: Ahy_B10g100475, Ahy_B04g072806, Ahy_B03g063316, Ahy_A10g046859, Ahy_A01g004884
Mixed, incl. Glyoxal oxidase N-terminus, and Nuclear transport factor 2: Ahy_B09g095598, Ahy_B09g099722, Ahy_B07g086741, Ahy_B05g076840, Ahy_B05g078563, Ahy_B04g070135, Ahy_B02g060613, Ahy_B01g055206, Ahy_B01g055584, Ahy_B01g056568, Ahy_A09g041921, Ahy_A09g045822, Ahy_A06g026262, Ahy_A06g029701, Ahy_A05g025040, Ahy_A04g021122, Ahy_A02g009721, Ahy_A01g001033, Ahy_A01g001354, Ahy_A01g004876
Mixed, incl. Transcription factor BIM1/2/3, and Anther wall tapetum development: Ahy_B09g095598, Ahy_B09g099722, Ahy_B05g076840, Ahy_B04g070135, Ahy_B01g055584, Ahy_B01g056568, Ahy_A09g041921, Ahy_A09g045822, Ahy_A06g029701, Ahy_A04g021122, Ahy_A02g009721, Ahy_A01g001033
Mixed, incl. Transcription factor BIM1/2/3, and COBRA-like protein: Ahy_B09g095598, Ahy_B09g099722, Ahy_B05g076840, Ahy_B04g070135, Ahy_B01g055584, Ahy_A01g001033
Glyoxal oxidase N-terminus, and Apical plasma membrane: Ahy_B07g086741, Ahy_B05g078563, Ahy_B01g055206, Ahy_A05g025040, Ahy_A01g001354, Ahy_A01g004876
Receptor-like protein 23-like, and Leucine rich repeat N-terminal domain: Ahy_B10g102363, Ahy_B10g104323, Ahy_B10g106245, Ahy_B09g094541, Ahy_B09g097567, Ahy_B09g099399, Ahy_B08g092096, Ahy_B08g093427, Ahy_B07g088086, Ahy_B07g088495, Ahy_B07g088800, Ahy_B06g084830, Ahy_B06g085914, Ahy_B05g073862, Ahy_B05g073861, Ahy_B05g074169, Ahy_B04g071081, Ahy_B04g071137, Ahy_B04g071869, Ahy_B04g073195, Ahy_B04g073198, Ahy_B04g073329, Ahy_B03g062606, Ahy_B03g067408, Ahy_B03g068276, Ahy_B02g058814, Ahy_B02g061295, Ahy_A10g049993, Ahy_A10g050905, Ahy_A09g043615, Ahy_A08g037602, Ahy_A08g038096, Ahy_A08g038699, Ahy_A08g039857, Ahy_A07g031794, Ahy_A07g032804, Ahy_A07g036959, Ahy_A07g037431, Ahy_A06g030841, Ahy_A05g021740, Ahy_A05g023868, Ahy_A04g017587, Ahy_A04g017833, Ahy_A03g010134, Ahy_A03g010937, Ahy_A03g015940, Ahy_A03g016534, Ahy_A02g006651, Ahy_A02g006650, Ahy_A02g006641, Ahy_A02g006642, Ahy_A02g006564, Ahy_A02g006639, Ahy_A01g000824, Ahy_A01g002652
Mixed, incl. Receptor-like protein 23-like, and Leucine Rich Repeat: Ahy_B10g102363, Ahy_B10g104323, Ahy_B10g106245, Ahy_B09g094541, Ahy_B09g097567, Ahy_B09g099399, Ahy_B08g093427, Ahy_B07g088086, Ahy_B07g088495, Ahy_B07g088800, Ahy_B06g084830, Ahy_B06g085914, Ahy_B05g073862, Ahy_B05g074169, Ahy_B04g071081, Ahy_B04g071137, Ahy_B04g071869, Ahy_B04g073195, Ahy_B04g073198, Ahy_B04g073329, Ahy_B03g062606, Ahy_B03g068276, Ahy_B02g058814, Ahy_A10g049993, Ahy_A10g050905, Ahy_A09g043615, Ahy_A08g038096, Ahy_A08g038699, Ahy_A08g039857, Ahy_A07g031794, Ahy_A07g036959, Ahy_A07g037431, Ahy_A06g030841, Ahy_A05g021740, Ahy_A05g023868, Ahy_A04g017587, Ahy_A03g010134, Ahy_A03g010937, Ahy_A03g015940, Ahy_A03g016534, Ahy_A02g006651, Ahy_A02g006650, Ahy_A02g006641, Ahy_A02g006642, Ahy_A02g006564, Ahy_A02g006639, Ahy_A01g000824
Mixed, incl. Receptor-like protein 23-like, and Leucine Rich Repeat: Ahy_B10g102363, Ahy_B10g104323, Ahy_B10g106245, Ahy_B09g094541, Ahy_B09g097567, Ahy_B09g099399, Ahy_B08g093427, Ahy_B07g088086, Ahy_B07g088495, Ahy_B07g088800, Ahy_B06g084830, Ahy_B06g085914, Ahy_B05g074169, Ahy_B04g071081, Ahy_B04g071137, Ahy_B04g073198, Ahy_B04g073329, Ahy_B03g062606, Ahy_B03g068276, Ahy_B02g058814, Ahy_A10g049993, Ahy_A10g050905, Ahy_A09g043615, Ahy_A08g038096, Ahy_A08g038699, Ahy_A08g039857, Ahy_A07g031794, Ahy_A07g036959, Ahy_A07g037431, Ahy_A06g030841, Ahy_A05g021740, Ahy_A05g023868, Ahy_A04g017587, Ahy_A03g010134, Ahy_A03g010937, Ahy_A03g016534, Ahy_A02g006651, Ahy_A02g006650, Ahy_A02g006641, Ahy_A02g006639
Mixed, incl. Receptor-like protein 23-like, and Leucine Rich Repeat: Ahy_B10g102363, Ahy_B10g104323, Ahy_B10g106245, Ahy_B09g094541, Ahy_B08g093427, Ahy_B07g088086, Ahy_B07g088495, Ahy_B07g088800, Ahy_B06g084830, Ahy_B06g085914, Ahy_B05g074169, Ahy_B04g071081, Ahy_B04g071137, Ahy_B04g073198, Ahy_B04g073329, Ahy_B03g062606, Ahy_B03g068276, Ahy_B02g058814, Ahy_A10g049993, Ahy_A10g050905, Ahy_A09g043615, Ahy_A08g038096, Ahy_A08g039857, Ahy_A07g031794, Ahy_A07g036959, Ahy_A07g037431, Ahy_A06g030841, Ahy_A05g023868, Ahy_A04g017587, Ahy_A03g010134, Ahy_A03g010937, Ahy_A03g016534, Ahy_A02g006651, Ahy_A02g006650, Ahy_A02g006639
Mixed, incl. Receptor-like protein 23-like, and Leucine Rich Repeat: Ahy_B10g102363, Ahy_B10g104323, Ahy_B10g106245, Ahy_B09g094541, Ahy_B08g093427, Ahy_B07g088086, Ahy_B07g088495, Ahy_B06g085914, Ahy_B05g074169, Ahy_B04g071081, Ahy_B04g071137, Ahy_B04g073198, Ahy_B04g073329, Ahy_B03g062606, Ahy_B03g068276, Ahy_B02g058814, Ahy_A10g049993, Ahy_A09g043615, Ahy_A08g039857, Ahy_A07g031794, Ahy_A07g036959, Ahy_A07g037431, Ahy_A06g030841, Ahy_A05g023868, Ahy_A03g010134, Ahy_A03g010937, Ahy_A03g016534, Ahy_A02g006651, Ahy_A02g006650, Ahy_A02g006639
Receptor-like protein 23-like, and Leucine-rich repeat, typical subtype: Ahy_B10g102363, Ahy_B10g104323, Ahy_B08g093427, Ahy_B07g088086, Ahy_B07g088495, Ahy_B05g074169, Ahy_B04g071137, Ahy_B04g073198, Ahy_B04g073329, Ahy_B03g062606, Ahy_B03g068276, Ahy_B02g058814, Ahy_A10g049993, Ahy_A09g043615, Ahy_A08g039857, Ahy_A07g031794, Ahy_A07g036959, Ahy_A07g037431, Ahy_A06g030841, Ahy_A03g010134, Ahy_A03g010937, Ahy_A03g016534, Ahy_A02g006651, Ahy_A02g006650, Ahy_A02g006639
Mixed, incl. Replication factor-A protein 1, N-terminal, and Replication factor A protein 3: A0A444WMX3, A0A444WVA8, A0A444WVB3, Ahy_B10g101099, Ahy_B09g099780, Ahy_B08g090543, Ahy_B08g093437, Ahy_B06g082629, Ahy_B04g070193, Ahy_B04g072657, Ahy_B03g063185, Ahy_B03g065464, Ahy_B03g066775, Ahy_B01g056649, Ahy_A09g041963, Ahy_A08g039851, Ahy_A06g028201, Ahy_A05g023981, Ahy_A04g019829, Ahy_A03g011090, Ahy_A03g013894, Ahy_A03g015201, Ahy_A01g000216, Ahy_A01g001692
Mixed, incl. Replication factor-A protein 1, N-terminal, and Replication factor A protein 3: A0A444WMX3, A0A444WVA8, A0A444WVB3, Ahy_B10g101099, Ahy_B09g099780, Ahy_B08g093437, Ahy_B04g070193, Ahy_B03g063185, Ahy_B03g065464, Ahy_B03g066775, Ahy_B01g056649, Ahy_A09g041963, Ahy_A08g039851, Ahy_A06g028201, Ahy_A03g011090, Ahy_A03g013894, Ahy_A03g015201, Ahy_A01g000216, Ahy_A01g001692
Replication protein A OB domain, and Replication factor A protein 3: A0A444WMX3, A0A444WVB3, Ahy_B03g063185, Ahy_B03g065464, Ahy_B03g066775, Ahy_B01g056649, Ahy_A09g041963, Ahy_A08g039851, Ahy_A06g028201, Ahy_A03g011090, Ahy_A03g013894, Ahy_A03g015201, Ahy_A01g000216, Ahy_A01g001692
Replication protein A OB domain, and Replication factor A protein 3: A0A444WMX3, A0A444WVB3, Ahy_B01g056649, Ahy_A09g041963, Ahy_A08g039851, Ahy_A06g028201, Ahy_A03g011090, Ahy_A03g013894
Mixed, incl. Receptor-like protein 23-like, and Peptide receptor activity: Ahy_B10g102363, Ahy_B10g104323, Ahy_B07g088086, Ahy_B07g088495, Ahy_B04g071137, Ahy_B04g073198, Ahy_B04g073329, Ahy_B02g058814, Ahy_A07g031794, Ahy_A07g036959, Ahy_A07g037431, Ahy_A06g030841, Ahy_A03g010134, Ahy_A03g016534, Ahy_A02g006651, Ahy_A02g006650
Mixed, incl. Receptor-like protein 23-like, and Peptide receptor activity: Ahy_B10g104323, Ahy_B07g088086, Ahy_B07g088495, Ahy_B04g071137, Ahy_B04g073198, Ahy_B04g073329, Ahy_B02g058814, Ahy_A07g031794, Ahy_A06g030841, Ahy_A03g010134, Ahy_A02g006651
Surfactant metabolism, and E3 ubiquitin-protein ligase RFWD3: Ahy_B10g100395, Ahy_B09g098915, Ahy_B06g081582, Ahy_B06g082576, Ahy_B04g071692, Ahy_A02g007296, Ahy_B01g053995, Ahy_A08g041285, Ahy_A06g028495, Ahy_A04g018596, Ahy_A02g005371, Ahy_A01g002671, Ahy_A01g004362
Mixed, incl. Peptide receptor activity, and Receptor-like protein 23-like: Ahy_B10g104323, Ahy_B07g088086, Ahy_B07g088495, Ahy_B04g073329, Ahy_A07g031794, Ahy_A03g010134
Mixed, incl. E3 ubiquitin-protein ligase RFWD3, and HNH endonuclease: Ahy_B10g100395, Ahy_B09g098915, Ahy_B06g081582, Ahy_B06g082576, Ahy_A08g041285, Ahy_A06g028495, Ahy_A04g018596, Ahy_A01g004362
Telomere Extension By Telomerase: A0A444WPL5, A0A444WPQ4, A0A444WQC0, A0A444WRB4, A0A444WT52, Ahy_B10g101668, Ahy_B10g104344, Ahy_B09g096128, Ahy_B09g096127, Ahy_B08g090501, Ahy_B08g090500, Ahy_B08g091112, Ahy_B07g087377, Ahy_B06g081613, Ahy_B05g078557, Ahy_B05g078525, Ahy_B04g070693, Ahy_B04g072692, Ahy_B04g072929, Ahy_B03g064682, Ahy_B03g064909, Ahy_B02g058502, Ahy_B01g056870, Ahy_A10g047642, Ahy_A10g048447, Ahy_A10g048444, Ahy_A10g048599, Ahy_A10g048684, Ahy_A10g049794, Ahy_A09g042589, Ahy_A09g044303, Ahy_A09g044305, Ahy_A09g044630, Ahy_A09g044633, Ahy_A09g045702, Ahy_A09g046323, Ahy_A07g032118, Ahy_A07g032378, Ahy_A07g032375, Ahy_A07g033308, Ahy_A07g034300, Ahy_A07g034325, Ahy_A06g030087, Ahy_A05g024447, Ahy_A05g025648, Ahy_A04g019593, Ahy_A04g020458, Ahy_A04g020498, Ahy_A04g020785, Ahy_A03g011775, Ahy_A03g013144, Ahy_A03g013792, Ahy_A03g014980, Ahy_A03g014979, Ahy_A02g008268, Ahy_A02g008267, Ahy_A01g002228, Ahy_A01g002484
Telomere Extension By Telomerase: A0A444WPQ4, A0A444WQC0, A0A444WRB4, A0A444WT52, Ahy_B10g101668, Ahy_B10g104344, Ahy_B09g096127, Ahy_B08g090501, Ahy_B08g090500, Ahy_B08g091112, Ahy_B07g087377, Ahy_B06g081613, Ahy_B05g078557, Ahy_B05g078525, Ahy_B04g070693, Ahy_B04g072692, Ahy_B04g072929, Ahy_B03g064682, Ahy_B03g064909, Ahy_B01g056870, Ahy_A10g047642, Ahy_A10g048447, Ahy_A10g048444, Ahy_A10g048599, Ahy_A10g048684, Ahy_A10g049794, Ahy_A09g044303, Ahy_A09g044633, Ahy_A09g045702, Ahy_A09g046323, Ahy_A07g032118, Ahy_A07g032378, Ahy_A07g032375, Ahy_A07g033308, Ahy_A07g034300, Ahy_A07g034325, Ahy_A05g024447, Ahy_A05g025648, Ahy_A04g019593, Ahy_A04g020458, Ahy_A04g020498, Ahy_A04g020785, Ahy_A03g011775, Ahy_A03g013144, Ahy_A03g013792, Ahy_A03g014980, Ahy_A03g014979, Ahy_A02g008268, Ahy_A02g008267, Ahy_A01g002484
